EMBL GEMs Streptomyces fulvoviolaceus NRRL B 2870: Other Amino Acid Metabolism
Organism: Streptomyces fulvoviolaceus NRRL B 2870
5 reactions and 6 genes.
The model file names no subsystems; reactions are grouped by the subsystem or pathway that their identifiers have in BiGG, VMH, KEGG or MetaCyc, so a group may be only a fragment of its pathway.

1. Amidase (AMID4), EC 3.5.1.4
   H2O + Acetamide → Acetate + Ammonium  (cytosol)
   Genes: WP_030598104.1

2. Choline dehydrogenase (CHOLD), EC 1.1.1.1
   Choline + NAD+ → Betaine aldehyde + H+ + NADH  (cytosol)
   Genes: WP_030621466.1 or WP_030621554.1 or WP_052424605.1

3. D amino acid oxidase (DALAOX), EC 1.4.3.3
   D-Alanine + H2O + O2 → Hydrogen peroxide + Ammonium + Pyruvate  (cytosol)
   Genes: WP_030600462.1 or WP_078655671.1

4. G glutamyltransferase (GTMLT), EC 2.3.2.2
   L-Alanine + Reduced glutathione → Cys-Gly + 5 L Glutamyl L alanine  (cytosol)

5. NH4OH dissociation (NH4OHDs)
   H+ + Ammonium hydroxide ⇌ H2O + Ammonium  (cytosol)